Subunit: C8A
Organism: Homo sapiens

Predicted complexes listed under this subunit:
1. C8A, CCR1, INPP1, AMPD3, EPHX3, CWH43 [hu.MAP3]
2. C8A, CCR1, INPP1, EPHX3, CWH43, PLCXD1 [hu.MAP3]
3. C8A, CCR1, SPRR2A, INPP1, EPHX3, CWH43 [hu.MAP3]
4. C8A, CCR1, INPP1, CC2D1A, EPHX3, CWH43 [hu.MAP3]